# Phototransduction - fly - Microtus oregoni (creeping vole)
KEGG pathway morg04745
Organism: Microtus oregoni (creeping vole) (Eukaryotes > Animals > Mammals > Rodents)
The steps and any description are KEGG's general ones. This genome's genes are matched to them by orthology.
Class: Organismal Systems > Sensory system

Phototransduction is the process that converts the signal of light (photons) into a change of membrane potential in photoreceptor cells. Drosophila visual signaling is initiated with the activation of rhodopsin by light. Rhodopsin is composed of a protein, opsin, covalently linked to a chromophore, 3-hydroxy-11-cis-retinal. Upon absorption of a light photon the chromophore is isomerized from the 11-cis to the all-trans configuration which induces a structural change that activates the opsin. This photoconversion activates heterotrimeric Gq protein via GTP-GDP exchange, releasing the G(alpha)q subunit. G(alpha)q activates PLC, generating InsP3 and DAG from PIP2. DAG may further release polyunsaturated fatty acids (PUFAs) via action of DAG lipase. This reaction leads to the opening of cation-selective channels (trp and trpl genes) and causes the depolarization of the photoreceptor cells. The transduction proteins rhodopsin, G(alpha)q, PLC, PKC, TRP, and TRPL are coordinated by a polymer of INAD scaffold proteins.

## Interactions and regulation (reference wiring, genes placed by orthology)
- Key: -> activation, -| inhibition, => induced expression, =| repressed expression, --- binding, -+- dissociation, ..> indirect effect, -/- lost interaction, ... state change.
- Calml5 group (Calml5, Calm2, Calm1, Calm3, Calml4, 121432747 [CALM], 121462368 [CALM]) --- Myo3b/Myo3a
- Myo3b/Myo3a --- 121432295 [ACTB_G1] group (121432295 [ACTB_G1], 121444092 [ACTB_G1], 121444606 [ACTB_G1], 121445957 [ACTB_G1], 121464249 [ACTB_G1], 121464845 [ACTB_G1], 121465257 [ACTB_G1])
- Gnaq/Gng13/121462469 [GNG13] -> Plcb3 group (Plcb3, Plcb1, Plcb4, Plcb2)
- Plcb3 group -> Diacylglycerol; D-myo-Inositol 1,4,5-trisphosphate
- Diacylglycerol -> Prkca
- Prkca -> Trpc4 (phosphorylation)
- D-myo-Inositol 1,4,5-trisphosphate -> Itpr1
- Arachidonate -> Trpc4
- Calcium cation -> Prkca
- Calcium cation --- Calml5 group
- Calcium cation ..> Trpc4

## Genes
- Grk3 (121446010): beta-adrenergic receptor kinase 2 isoform X1 [K00910; EC 2.7.11.15]
- Grk2 (121454366): beta-adrenergic receptor kinase 1 [K00910; EC 2.7.11.15]
- Calml5 (121432548): calmodulin-like protein 5 isoform X1 [K02183]
- 121432747: calmodulin-like protein 3 [K02183]
- Calm2 (121432887): calmodulin-2 [K02183]
- Calm1 (121434435): calmodulin-1 [K02183]
- Calm3 (121449209): calmodulin-3 [K02183]
- 121462368: calmodulin-1 [K02183]
- Calml4 (121465992): calmodulin-like protein 4 isoform X1 [K02183]
- Prkca (121436286): protein kinase C alpha type [K02677; EC 2.7.11.13]
- Camk2g (121438612): calcium/calmodulin-dependent protein kinase type II subunit gamma isoform X1 [K04515; EC 2.7.11.17]
- Camk2a (121440610): calcium/calmodulin-dependent protein kinase type II subunit alpha isoform X1 [K04515; EC 2.7.11.17]
- 121445229: calcium/calmodulin-dependent protein kinase (CaM kinase) II [K04515; EC 2.7.11.17]
- Camk2d (121449426): calcium/calmodulin-dependent protein kinase type II subunit delta isoform X1 [K04515; EC 2.7.11.17]
- Camk2b (121459565): calcium/calmodulin-dependent protein kinase type II subunit beta isoform X1 [K04515; EC 2.7.11.17]
- 121462469: guanine nucleotide-binding protein G(I)/G(S)/G(O) subunit gamma-13 [K04547]
- Gng13 (121463952): guanine nucleotide-binding protein G(I)/G(S)/G(O) subunit gamma-13 [K04547]
- Gnaq (121454687): guanine nucleotide-binding protein G(q) subunit alpha [K04634]
- Itpr1 (121440758): inositol 1,4,5-trisphosphate receptor type 1 isoform X1 [K04958]
- Trpc4 (121452864): transient receptor potential cation channel subfamily C member 4 [K04967]
- 121432295: actin, cytoplasmic 1-like [K05692]
- 121444092: actin, cytoplasmic 2 [K05692]
- 121444606: actin, cytoplasmic 2 [K05692]
- 121445957: actin, cytoplasmic 1 [K05692]
- 121464249: actin, cytoplasmic 1-like [K05692]
- 121464845: actin, cytoplasmic 1 [K05692]
- 121465257: actin, cytoplasmic 2-like [K05692]
- Plcb3 (121454560): 1-phosphatidylinositol 4,5-bisphosphate phosphodiesterase beta-3 [K05858; EC 3.1.4.11]
- Plcb1 (121460033): 1-phosphatidylinositol 4,5-bisphosphate phosphodiesterase beta-1 isoform X1 [K05858; EC 3.1.4.11]
- Plcb4 (121460541): 1-phosphatidylinositol 4,5-bisphosphate phosphodiesterase beta-4 isoform X1 [K05858; EC 3.1.4.11]
- Plcb2 (121465646): 1-phosphatidylinositol 4,5-bisphosphate phosphodiesterase beta-2 isoform X1 [K05858; EC 3.1.4.11]
- Myo3b (121433235): myosin III [K08834; EC 2.7.11.1]
- Myo3a (121440751): myosin III [K08834; EC 2.7.11.1]
- Dagla (121454213): sn1-specific diacylglycerol lipase [K13806; EC 3.1.1.116]
- Daglb (121465054): sn1-specific diacylglycerol lipase [K13806; EC 3.1.1.116]
- Ppef1 (121441247): serine/threonine-protein phosphatase with EF-hands [K13807; EC 3.1.3.16]
- 121441308: serine/threonine-protein phosphatase with EF-hands [K13807; EC 3.1.3.16]
- Ppef2 (121460659): serine/threonine-protein phosphatase with EF-hands [K13807; EC 3.1.3.16]
